Organism: Bos taurus

Inferred computationally, by protein orthology, from the curated human pathway; names of forms and residue numbers follow that pathway's proteins.

Steps in order:

Step 1: ARFGAPs stimulate ARF GTPase activity
Inputs: RAB1:GTP:GBF1:USO1:ARF:GTP:coatomer:ARFGAP1,2,3:PalmC-YKT6:p24 dimers:cargo:spectrin:ankyrin [endoplasmic reticulum-Golgi intermediate compartment membrane]
Outputs: RAB1:GTP:USO1:coatomer:PalmC-YKT6:p24 dimers:cargo:spectrin:anykrin [transport vesicle] + ARF:GDP [cytosol] + GBF1(1-1860) [cytosol] + ARFGAP1,2,3 [cytosol]
Catalysed by: RAB1:GTP:GBF1:USO1:ARF:GTP:coatomer:ARFGAP1,2,3:PalmC-YKT6:p24 dimers:cargo:spectrin:ankyrin [endoplasmic reticulum-Golgi intermediate compartment membrane], GTPase activity (active unit: ARFs) (EC 3.6.5.-)
Where:
  RAB1:GTP:GBF1:USO1:ARF:GTP:coatomer:ARFGAP1,2,3:PalmC-YKT6:p24 dimers:cargo:spectrin:ankyrin = complex of PalmC-YKT6, RAB1:GTP:GBF1:USO1:ARF:GTP:coatomer, ERGIC-to-cis-Golgi cargo, Spectrin tetramer, Ghost homologue of Ankyrin, p24 dimers, ARFGAP1,2,3
  PalmC-YKT6: with S-palmitoyl-L-cysteine at 194
  RAB1:GTP:GBF1:USO1:ARF:GTP:coatomer = complex of RAB1:GTP:GBF1:USO1:ARF:GTP, coatomer
  RAB1:GTP:GBF1:USO1:ARF:GTP = complex of ARF:GTP, RAB1:GTP:GBF1:USO1
  ARF:GTP = complex of GTP, ARFs
  ARFs = any of ARF4 {N-myristoylglycine at 2}, ARF5, ARF1, ARF3
  RAB1:GTP:GBF1:USO1 = complex of RAB1:GTP, USO1 homodimer, GBF1(1-1860)
  RAB1:GTP = complex of GTP, RAB1B
  USO1 homodimer = complex of 2 USO1
  coatomer = complex of tetrameric coatomer complex, trimeric coatomer complex
  tetrameric coatomer complex = complex of COPG1,2, COPB1, COPZ1,2, ARCN1
  COPG1,2 = any of COPG2, COPG1
  COPZ1,2 = any of COPZ2, COPZ1
  trimeric coatomer complex = complex of COPA, COPE, COPB2
  ERGIC-to-cis-Golgi cargo = any of KDELR1, 6xHC-INS(25-110), BET1, A0A3Q1LQX2 {L-serine amide at 353}, TMED2:TMED10 tetramer:GPI-CD59, GPI-FOLR1, KDELR2, KDELR3
  6xHC-INS(25-110): with L-cystine (cross-link) at 31, L-cystine (cross-link) at 43, L-cystine (cross-link) at 95
  TMED2:TMED10 tetramer:GPI-CD59, GPI-FOLR1 = complex of TMED2:TMED10 tetramer, GPI-CD59, GPI-FOLR1
  TMED2:TMED10 tetramer = complex of 2 TMED10, 2 G5E666
  GPI-CD59, GPI-FOLR1 = any of GPI-CD59, GPI-FOLR1
  GPI-CD59: with L-asparagine amide at 102
  GPI-FOLR1: with L-serine amide at 201
  Spectrin tetramer = complex of 2 SPTA:SPTB
  SPTA:SPTB = complex of Spectrin beta chain, Spectrin alpha chain
  Spectrin beta chain = any of SPTB, F1MYC9, SPTBN2, SPTBN4
  Spectrin alpha chain = any of SPTA1, SPTAN1
  p24 dimers = any of TMED10 dimer, TMED2 dimer, TMED3 dimer, TMED7 dimer, TMED9 dimer
  TMED10 dimer = complex of 2 TMED10
  TMED2 dimer = complex of 2 G5E666
  TMED3 dimer = complex of 2 TMED3
  TMED7 dimer = complex of 2 TMED7
  TMED9 dimer = complex of 2 TMED9
  ARFGAP1,2,3 = any of ARFGAP2, ARFGAP1, ARFGAP3
  RAB1:GTP:USO1:coatomer:PalmC-YKT6:p24 dimers:cargo:spectrin:anykrin = complex of p24 dimers, ERGIC-to-cis-Golgi cargo, RAB1:GTP:USO1:coatomer, Spectrin tetramer, Ghost homologue of Ankyrin, PalmC-YKT6
  RAB1:GTP:USO1:coatomer = complex of RAB1:GTP:USO1, coatomer
  RAB1:GTP:USO1 = complex of RAB1:GTP, USO1 homodimer
  ARF:GDP = complex of GDP, ARFs
PMID: 20637885, 19631211, 8253837
Leads to: step 6

Step 2: RAB1:GTP recruits GBF1 to the ERGIC
Inputs: RAB1:GTP [endoplasmic reticulum-Golgi intermediate compartment membrane] + USO1 homodimer [cytosol] + GBF1(1-1860) [cytosol]
Outputs: RAB1:GTP:GBF1:USO1 [endoplasmic reticulum-Golgi intermediate compartment membrane]
PMID: 17956946, 16926190, 12634853, 16030262, 16633337, 12047556, 18524849, 17429068, 15813748, 22013193
Leads to: step 3

Step 3: GBF1 recruits ARF:GDP to the ERGIC
Inputs: ARF:GDP [cytosol] + RAB1:GTP:GBF1:USO1 [endoplasmic reticulum-Golgi intermediate compartment membrane]
Outputs: RAB1:GTP:GBF1:USO1:ARF:GDP [endoplasmic reticulum-Golgi intermediate compartment membrane]
Where:
  RAB1:GTP:GBF1:USO1:ARF:GDP = complex of ARF:GDP, RAB1:GTP:GBF1:USO1
PMID: 16633337, 16030262, 18524849, 20357002, 17429068, 25436559, 22013193, 11726511
Leads to: step 4

Step 4: GBF1 stimulates ARF nucleotide exchange
Inputs: RAB1:GTP:GBF1:USO1:ARF:GDP [endoplasmic reticulum-Golgi intermediate compartment membrane] + ATP [cytosol]
Outputs: RAB1:GTP:GBF1:USO1:ARF:GTP [endoplasmic reticulum-Golgi intermediate compartment membrane] + ADP [cytosol]
Catalysed by: RAB1:GTP:GBF1:USO1:ARF:GDP [endoplasmic reticulum-Golgi intermediate compartment membrane], guanyl-nucleotide exchange factor activity (active unit: GBF1(1-1860))
PMID: 17956946, 15616190, 12047556, 15813748, 22013193
Leads to: step 5

Step 5: Active ARF recruits coatomer
Inputs: RAB1:GTP:GBF1:USO1:ARF:GTP [endoplasmic reticulum-Golgi intermediate compartment membrane] + coatomer [cytosol]
Outputs: RAB1:GTP:GBF1:USO1:ARF:GTP:coatomer [endoplasmic reticulum-Golgi intermediate compartment membrane]
PMID: 10921873, 10318838, 16940185, 21844168, 16926190, 9751720, 8505331, 1680566, 1898986, 9114004, 17360540, 18283113, 1957170, 8132710, 22304919, 1631136, 22013193, 17451557

Step 6: ERGIC-to-Golgi vesicles bind dynein:dynactin
Inputs: Dynein:Dynactin:microtubule [cytosol] + RAB1:GTP:USO1:coatomer:PalmC-YKT6:p24 dimers:cargo:spectrin:anykrin [transport vesicle]
Outputs: RAB1:GTP:USO1 coatomer:PalmC-YKT6:p24 dimers:cargo:anykrin:spectrin:dynein:dynactin:microtubules [transport vesicle]
Where:
  Dynein:Dynactin:microtubule = complex of Microtubule, Dynactin, Dynein complex
  Microtubule = complex of 13 Microtubule protofilament
  Dynactin = complex of Dynactin arm, Dynactin rod
  Dynactin arm = complex of Dynactin shoulder, DCTN1 dimer
  Dynactin shoulder = complex of DCTN3 dimer, Dynamitin tetramer
  DCTN3 dimer = complex of 2 DCTN3
  Dynamitin tetramer = complex of 4 DCTN2
  DCTN1 dimer = complex of 2 DCTN1-2
  Dynactin rod = complex of ACTR10:DCTN4:DCTN5:DCTN6, Arp1 octameric polymer, Ghost homologue of CAPZ
  ACTR10:DCTN4:DCTN5:DCTN6 = complex of ACTR10, Pointed end complex
  Pointed end complex = complex of A0A3Q1MUW5, DCTN6, DCTN4
  Arp1 octameric polymer = complex of 8 ACTR1A
  Dynein complex = complex of 2 DLIs, 2 DLCs, 2 DYNC1I1, DHC dimer
  DLIs = any of DYNC1LI2, DYNC1LI1
  DLCs = any of DYNLL1, DYNLL2
  DHC dimer = complex of 2 DYNC1H1
  RAB1:GTP:USO1 coatomer:PalmC-YKT6:p24 dimers:cargo:anykrin:spectrin:dynein:dynactin:microtubules = complex of Dynein:Dynactin:microtubule, RAB1:GTP:USO1:coatomer:PalmC-YKT6:p24 dimers:cargo:spectrin:anykrin
PMID: 9323141, 8991093, 9288971, 15632110, 9671725, 11461920, 9380700
Leads to: step 7

Step 7: Vesicle is tethered through binding GOLGA2:GORASP1, GOLGB1 and the COG complex
Inputs: GOLGA2:GORASP1 [Golgi membrane] + COG complex [Golgi membrane] + GOLGB1 homodimer [Golgi membrane] + RAB1:GTP:USO1 coatomer:PalmC-YKT6:p24 dimers:cargo:anykrin:spectrin:dynein:dynactin:microtubules [transport vesicle] + TMEM115 [Golgi membrane]
Outputs: RAB1:GTP:USO1:coatomer:PalmC-YKT6:p24 dimers:cargo:spectrin:anykrin:COG complex:GOLGA2:GORASP1:GOLGB1:TMEM115 [Golgi membrane] + Dynein:Dynactin:microtubule [cytosol]
Where:
  GOLGA2:GORASP1 = complex of GOLGA2, GORASP1
  COG complex = complex of COG8, COG5, COG2, COG1, COG4, COG3, COG7, COG6
  GOLGB1 homodimer = complex of 2 GOLGB1
  RAB1:GTP:USO1:coatomer:PalmC-YKT6:p24 dimers:cargo:spectrin:anykrin:COG complex:GOLGA2:GORASP1:GOLGB1:TMEM115 = complex of COG complex, GOLGA2:GORASP1, GOLGB1 homodimer, TMEM115, RAB1:GTP:USO1:coatomer:PalmC-YKT6:p24 dimers:cargo:spectrin:anykrin
PMID: 18086915, 15878873, 7691276, 11306556, 9150144, 10903204, 11035033, 17274799, 9490716, 11285137, 16723730, 23839779, 15728195, 10679020, 24806965
Leads to: step 8

Step 8: cis-Golgi t-SNAREs bind YKT6 on tethered vesicle
Inputs: RAB1:GTP:USO1:coatomer:PalmC-YKT6:p24 dimers:cargo:spectrin:anykrin:COG complex:GOLGA2:GORASP1:GOLGB1:TMEM115 + cis-Golgi t-SNARES
Outputs: RAB1:GTP:USO1:coatomer:p24 dimers:cargo:spectrin:ankyrin:COG complex:GOLGA2:GORASP1:TMEM115:cis-SNARE complex
Takes place in: Golgi membrane
Where:
  cis-Golgi t-SNARES = any of GOSR1:BET1L:STX5, GOSR1:GOSR2:STX5, GOSR1:BET1:STX5
  GOSR1:BET1L:STX5 = complex of GOSR1, STX5, BET1L
  GOSR1:GOSR2:STX5 = complex of GOSR2, GOSR1, STX5
  GOSR1:BET1:STX5 = complex of GOSR1, STX5, BET1
  RAB1:GTP:USO1:coatomer:p24 dimers:cargo:spectrin:ankyrin:COG complex:GOLGA2:GORASP1:TMEM115:cis-SNARE complex = complex of RAB1:GTP:USO1:coatomer:PalmC-YKT6:p24 dimers:cargo:spectrin:anykrin:COG complex:GOLGA2:GORASP1:GOLGB1:TMEM115, cis-Golgi t-SNARES
PMID: 9382863, 12388752, 14742712, 23839779, 22013193

Step 9: cis-Golgi cis-SNARE binds NSF and SNAPs
Inputs: NSF hexamer [cytosol] + cis-Golgi cis SNARE bundle [Golgi membrane] + 3 SNAPs [cytosol]
Outputs: cis-SNARE:3xSNAP:NSF hexamer [Golgi membrane]
Where:
  NSF hexamer = complex of 6 NSF
  cis-Golgi cis SNARE bundle = complex of cis-Golgi t-SNARES, PalmC-YKT6
  SNAPs = any of NAPA, NAPB, NAPG
  cis-SNARE:3xSNAP:NSF hexamer = complex of NSF hexamer, cis-Golgi cis SNARE bundle, 3 SNAPs
PMID: 8221884, 16912714, 8620540, 19164740
Leads to: step 10

Step 10: NSF ATPase activity dissociates cis-SNARE at cis-Golgi
Inputs: ATP [cytosol] + cis-SNARE:3xSNAP:NSF hexamer [Golgi membrane]
Outputs: GOSR2 [Golgi membrane] + Pi [cytosol] + GOSR1 [Golgi membrane] + STX5 [Golgi membrane] + PalmC-YKT6 [Golgi membrane] + BET1L [Golgi membrane] + BET1 [Golgi membrane]
Catalysed by: cis-SNARE:3xSNAP:NSF hexamer [Golgi membrane], ATP hydrolysis activity (EC 3.6.1.3)
PMID: 25492864, 21689688, 10445031, 8620540, 9177194, 10559959, 15037235, 12070132, 19164740

Members (73): A0A3Q1LQX2, A0A3Q1MUW5, ACTR10, ACTR1A, ARCN1, ARF1, ARF3, ARF4, ARF5, ARFGAP1, ARFGAP2, ARFGAP3, BET1, BET1L, CD59, COG1, COG2, COG3, COG4, COG5, COG6, COG7, COG8, COPA, COPB1, COPB2, COPE, COPG1, COPG2, COPZ1, COPZ2, DCTN1, DCTN2, DCTN3, DCTN4, DCTN6, DYNC1H1, DYNC1I1, DYNC1LI1, DYNC1LI2, DYNLL1, DYNLL2, F1MYC9, FOLR1, G5E666, GBF1, GOLGA2, GOLGB1, GORASP1, GOSR1, GOSR2, INS, KDELR1, KDELR2, KDELR3, NAPA, NAPB, NAPG, NSF, RAB1B, SPTA1, SPTAN1, SPTB, SPTBN2, SPTBN4, STX5, TMED10, TMED3, TMED7, TMED9, TMEM115, USO1, YKT6

Pathway: COPI-mediated anterograde transport
Reactome R-BTA-6807878

Parent pathway: ER to Golgi Anterograde Transport

PMID: 9323141, 8334707, 23378591, 10825291, 9288971, 15632110, 23732476, 22013193